EMBL GEMs Hymenobacter daecheongensis DSM 21074: Methionine Metabolism
Organism: Hymenobacter daecheongensis DSM 21074
20 reactions and 15 genes.
The model file names no subsystems; reactions are grouped by the subsystem or pathway that their identifiers have in BiGG, VMH, KEGG or MetaCyc, so a group may be only a fragment of its pathway.

1. Homoserine O trans acetylase, EC 2.3.1.31
   Acetyl-CoA + L-Homoserine <=> CoA + O Acetyl L homoserine  (cytosol)
   Genes: WP_073112048.1 or WP_073112050.1

2. O acetylhomoserine  thiol  lyase, EC 2.5.1.49
   Hydrogen sulfide + O Acetyl L homoserine => Acetate + H+ + L-Homocysteine  (cytosol)
   Genes: WP_073106599.1 or WP_073112050.1

3. Adenosylhomocysteinase, EC 3.3.1.1
   S-Adenosyl-L-homocysteine + H2O <=> Adenosine + L-Homocysteine  (cytosol)
   Genes: WP_073107159.1

4. Cystathionine beta synthase, EC 4.2.1.22
   L-Homocysteine + L-Serine => L-Cystathionine + H2O  (cytosol)
   Genes: WP_073109437.1 or WP_084538715.1

5. Cystathionine g lyase, EC 4.4.1.1
   L-Cystathionine + H2O => 2-Oxobutanoate + L-Cysteine + Ammonium  (cytosol)
   Genes: WP_073106599.1

6. Metb1, EC 2.5.1.48
   L-Cysteine + O Acetyl L homoserine => Acetate + L-Cystathionine + H+  (cytosol)
   Genes: WP_073106599.1

7. Cystathionine b-lyase, EC 4.4.1.8
   L-Cystathionine + H2O => L-Homocysteine + Ammonium + Pyruvate  (cytosol)
   Genes: WP_073109256.1

8. Methionine synthase, EC 2.1.1.13
   5-Methyltetrahydrofolate + L-Homocysteine => H+ + L-Methionine + 5,6,7,8-Tetrahydrofolate  (cytosol)
   Genes: WP_073105311.1 or WP_073107871.1

9. Methionine adenosyltransferase, EC 2.5.1.6
   ATP + H2O + L-Methionine => S-Adenosyl-L-methionine + Phosphate + Diphosphate  (cytosol)
   Genes: WP_073107238.1

10. Cytosine 5 methyltransferase, EC 2.1.1.37
   S-Adenosyl-L-methionine + Cytosine <=> S-Adenosyl-L-homocysteine + H+ + 5-Methylcytosine  (cytosol)

11. Methionine g lyase, EC 4.4.1.11
   H2O + L-Methionine => 2-Oxobutanoate + Ammonium + Methanethiol  (cytosol)
   Genes: WP_073111611.1

12. Methionine oxidation (spontaneous)
   Hydrogen peroxide + L-Methionine => H2O + L-Methionine Sulfoxide  (cytosol)
   Genes: none (spontaneous)

13. L-methionine-S-oxide reductase, EC 1.8.4.14
   L-Methionine Sulfoxide + Reduced thioredoxin => H2O + L-Methionine + Oxidized thioredoxin  (cytosol)
   Genes: WP_073111191.1

14. Methionine oxidation 2 (spontaneous)
   Hydrogen peroxide + L-Methionine => H2O + L-methionine-R-sulfoxide  (cytosol)
   Genes: none (spontaneous)

15. L-methionine-R-sulfoxide reductase, EC 1.8.4.14
   L-methionine-R-sulfoxide + Reduced thioredoxin => H2O + L-Methionine + Oxidized thioredoxin  (cytosol)
   Genes: WP_073105000.1 or (WP_073105000.1 and WP_073105853.1) or (WP_073105000.1 and WP_073106571.1)

16. METS, EC 2.1.1.13
   5-Methyltetrahydrofolate + L-Homocysteine => L-Methionine + 5,6,7,8-Tetrahydrofolate  (cytosol)
   Genes: WP_073105311.1

17. O-succinylhomoserine lyase (L-cysteine), EC 2.5.1.48
   L-Cysteine + O-Succinyl-L-homoserine => L-Cystathionine + H+ + Succinate  (cytosol)
   Genes: WP_073106599.1

18. Homoserine O-succinyltransferase, EC 2.3.1.46
   L-Homoserine + Succinyl-CoA => CoA + O-Succinyl-L-homoserine  (cytosol)

19. O-succinylhomoserine lyase (H2S), EC 2.5.1.48
   Hydrogen sulfide + O-Succinyl-L-homoserine => H+ + L-Homocysteine + Succinate  (cytosol)
   Genes: WP_073106599.1 or WP_073112050.1

20. O succinylhomoserine lyase  elimination   reversible, EC 4.2.99.9
   H2O + O-Succinyl-L-homoserine => 2-Oxobutanoate + H+ + Ammonium + Succinate  (cytosol)
   Genes: WP_073106599.1